One subsystem of EMBL GEMs Flavobacterium seoulense EM1321, a genome-scale metabolic model of Flavobacterium seoulense EM1321: 67 reactions and 8 genes.
The model file names no subsystems; reactions are grouped by the subsystem or pathway that their identifiers have in BiGG, VMH, KEGG or MetaCyc, so a group may be only a fragment of its pathway.

- 2-Acyl-sn-glycero-3-phosphoethanolamine (n-C16:1) + ATP + Hexadecenoate (n-C16:1) → AMP + Phosphatidylethanolamine (dihexadec-9enoyl, n-C16:1) + Diphosphate in the cytosol. 2-acyl-glycerophospho-ethanolamine acyltransferase (n-C16:1), no gene assigned.
- 2-Acyl-sn-glycero-3-phosphoglycerol (n-C12:0) + ATP + Dodecanoate (n-C12:0) → AMP + Phosphatidylglycerol (didodecanoyl, n-C12:0) + Diphosphate in the cytosol. 2-acyl-glycerophospho-glycerol acyltransferase (n-C12:0), no gene assigned.
- 2-Acyl-sn-glycero-3-phosphoglycerol (n-C14:0) + ATP + Tetradecanoate (n-C14:0) → AMP + Phosphatidylglycerol (ditetradecanoyl, n-C14:0) + Diphosphate in the cytosol. 2-acyl-glycerophospho-glycerol acyltransferase (n-C14:0), no gene assigned.
- 2-Acyl-sn-glycero-3-phosphoglycerol (n-C16:0) + ATP + Hexadecanoate (n-C16:0) → AMP + Phosphatidylglycerol (dihexadecanoyl, n-C16:0) + Diphosphate in the cytosol. 2-acyl-glycerophospho-glycerol acyltransferase (n-C16:0), no gene assigned.
- 1,2-Diacyl-sn-glycerol (dioctadec-11-enoyl, n-C18:1) + ATP → ADP + H+ + 1,2-dioctadec-11-enoyl-sn-glycerol 3-phosphate in the cytosol. Diacylglycerol kinase (n-C18:1), no gene assigned.
- CTP + H+ + 1,2-dioctadec-11-enoyl-sn-glycerol 3-phosphate → CDP-1,2-dioctadec-11-enoylglycerol + Diphosphate in the cytosol. CDP-diacylglycerol synthetase (n-C18:1) (EC 2.7.7.41), encoded by WP_035658281.1 or WP_035659088.1.
- CDP-1,2-dioctadec-11-enoylglycerol + Glycerol 3-phosphate → CMP + H+ + Phosphatidylglycerophosphate (dioctadec-11-enoyl, n-C18:1) in the cytosol. Phosphatidylglycerol synthase (n-C18:1) (EC 2.7.8.5), no gene assigned.
- CDP-1,2-dioctadec-11-enoylglycerol + L-Serine → CMP + H+ + Phosphatidylserine (dioctadec-11-enoyl, n-C18:1) in the cytosol. Phosphatidylserine syntase (n-C18:1) (EC 2.7.8.8), encoded by WP_035658365.1.
- H+ + Phosphatidylserine (dioctadec-11-enoyl, n-C18:1) → CO2 + Phosphatidylethanolamine (dioctadec-11-enoyl, n-C18:1) in the cytosol. Phosphatidylserine decarboxylase (n-C18:1) (EC 4.1.1.65), encoded by WP_035659090.1.
- 2-Acyl-sn-glycero-3-phosphoethanolamine (n-C18:0) + H2O → Sn-Glycero-3-phosphoethanolamine + H+ + Octadecanoate (n-C18:0) in the cytosol. Lysophospholipase L2 (2-acylglycerophosphoethanolamine, n-C18:0) (EC 3.1.1.5), no gene assigned.
- Sn-Glycero-3-phosphoethanolamine + H2O → Ethanolamine + Glycerol 3-phosphate + H+ in the cytosol. Glycerophosphodiester phosphodiesterase (Glycerophosphoethanolamine) (EC 3.1.4.46), encoded by WP_035660150.1.
- Dodecanoyl-ACP (n-C12:0ACP) + Glycerol 3-phosphate → 1-dodecanoyl-sn-glycerol 3-phosphate + Acyl carrier protein in the cytosol. Glycerol-3-phosphate acyltransferase (C12:0) (EC 2.3.1.15), no gene assigned.
- 1-dodecanoyl-sn-glycerol 3-phosphate + Dodecanoyl-ACP (n-C12:0ACP) → Acyl carrier protein + 1,2-didodecanoyl-sn-glycerol 3-phosphate in the cytosol. 1-tetradecanoyl-sn-glycerol 3-phosphate O-acyltransferase (n-C12:0) (EC 2.3.1.51), encoded by WP_035661332.1 or WP_035661382.1.
- CTP + H+ + 1,2-didodecanoyl-sn-glycerol 3-phosphate → CDP-1,2-didodecanoylglycerol + Diphosphate in the cytosol. CDP-diacylglycerol synthetase (n-C12:0) (EC 2.7.7.41), encoded by WP_035658281.1 or WP_035659088.1.
- CDP-1,2-didodecanoylglycerol + L-Serine → CMP + H+ + Phosphatidylserine (didodecanoyl, n-C12:0) in the cytosol. Phosphatidylserine syntase (n-C12:0) (EC 2.7.8.8), encoded by WP_035658365.1.
- H+ + Phosphatidylserine (didodecanoyl, n-C12:0) → CO2 + Phosphatidylethanolamine (didodecanoyl, n-C12:0) in the cytosol. Phosphatidylserine decarboxylase (n-C12:0) (EC 4.1.1.65), encoded by WP_035659090.1.
- Glycerol 3-phosphate + Myristoyl-ACP (n-C14:0ACP) → 1-tetradecanoyl-sn-glycerol 3-phosphate + Acyl carrier protein in the cytosol. Glycerol-3-phosphate acyltransferase (C14:0) (EC 2.3.1.15), no gene assigned.
- 1-tetradecanoyl-sn-glycerol 3-phosphate + Myristoyl-ACP (n-C14:0ACP) → Acyl carrier protein + 1,2-ditetradecanoyl-sn-glycerol 3-phosphate in the cytosol. 1-tetradecanoyl-sn-glycerol 3-phosphate O-acyltransferase (n-C14:0) (EC 2.3.1.51), encoded by WP_035661332.1 or WP_035661382.1.
- CTP + H+ + 1,2-ditetradecanoyl-sn-glycerol 3-phosphate → CDP-1,2-ditetradecanoylglycerol + Diphosphate in the cytosol. CDP-diacylglycerol synthetase (n-C14:0) (EC 2.7.7.41), encoded by WP_035658281.1 or WP_035659088.1.
- CDP-1,2-ditetradecanoylglycerol + L-Serine → CMP + H+ + Phosphatidylserine (ditetradecanoyl, n-C14:0) in the cytosol. Phosphatidylserine syntase (n-C14:0), encoded by WP_035658365.1.
- H+ + Phosphatidylserine (ditetradecanoyl, n-C14:0) → CO2 + Phosphatidylethanolamine (ditetradecanoyl, n-C14:0) in the cytosol. Phosphatidylserine decarboxylase (n-C14:0), encoded by WP_035659090.1.
- Glycerol 3-phosphate + Cis-tetradec-7-enoyl-[acyl-carrier protein] (n-C14:1) → 1-tetradec-7-enoyl-sn-glycerol 3-phosphate + Acyl carrier protein in the cytosol. Glycerol-3-phosphate acyltransferase (C14:1) (EC 2.3.1.15), no gene assigned.
- 1-tetradec-7-enoyl-sn-glycerol 3-phosphate + Cis-tetradec-7-enoyl-[acyl-carrier protein] (n-C14:1) → Acyl carrier protein + 1,2-ditetradec-7-enoyl-sn-glycerol 3-phosphate in the cytosol. 1-tetradec-7-enoyl-sn-glycerol 3-phosphate O-acyltransferase (n-C14:1) (EC 2.3.1.51), encoded by WP_035661332.1.
- CTP + H+ + 1,2-ditetradec-7-enoyl-sn-glycerol 3-phosphate → CDP-1,2-ditetradec-7-enoylglycerol + Diphosphate in the cytosol. CDP-diacylglycerol synthetase (n-C14:1) (EC 2.7.7.41), encoded by WP_035659088.1.
- CDP-1,2-ditetradec-7-enoylglycerol + L-Serine → CMP + H+ + Phosphatidylserine (ditetradec-7-enoyl, n-C14:1) in the cytosol. Phosphatidylserine syntase (n-C14:1), no gene assigned.
- H+ + Phosphatidylserine (ditetradec-7-enoyl, n-C14:1) → CO2 + Phosphatidylethanolamine (ditetradec-7-enoyl, n-C14:1) in the cytosol. Phosphatidylserine decarboxylase (n-C14:1), encoded by WP_035659090.1.
- Glycerol 3-phosphate + Palmitoyl-ACP (n-C16:0ACP) → 1-hexadecanoyl-sn-glycerol 3-phosphate + Acyl carrier protein in the cytosol. Glycerol-3-phosphate acyltransferase (C16:0) (EC 2.3.1.15), no gene assigned.
- 1-hexadecanoyl-sn-glycerol 3-phosphate + Palmitoyl-ACP (n-C16:0ACP) → Acyl carrier protein + 1,2-dihexadecanoyl-sn-glycerol 3-phosphate in the cytosol. 1-hexadecanoyl-sn-glycerol 3-phosphate O-acyltransferase (n-C16:0) (EC 2.3.1.51), encoded by WP_035661332.1 or WP_035661382.1.
- CTP + H+ + 1,2-dihexadecanoyl-sn-glycerol 3-phosphate → CDP-1,2-dihexadecanoylglycerol + Diphosphate in the cytosol. CDP-diacylglycerol synthetase (n-C16:0) (EC 2.7.7.41), encoded by WP_035658281.1 or WP_035659088.1.
- CDP-1,2-dihexadecanoylglycerol + L-Serine → CMP + H+ + Phosphatidylserine (dihexadecanoyl, n-C16:0) in the cytosol. Phosphatidylserine syntase (n-C16:0) (EC 2.7.8.8), encoded by WP_035658365.1.
- H+ + Phosphatidylserine (dihexadecanoyl, n-C16:0) → CO2 + Phosphatidylethanolamine (dihexadecanoyl, n-C16:0) in the cytosol. Phosphatidylserine decarboxylase (n-C16:0) (EC 4.1.1.65), encoded by WP_035659090.1.
- Glycerol 3-phosphate + Cis-hexadec-9-enoyl-[acyl-carrier protein] (n-C16:1) → 1-hexadec-9-enoyl-sn-glycerol 3-phosphate + Acyl carrier protein in the cytosol. Glycerol-3-phosphate acyltransferase (C16:1) (EC 2.3.1.15), no gene assigned.
- 1-hexadec-9-enoyl-sn-glycerol 3-phosphate + Cis-hexadec-9-enoyl-[acyl-carrier protein] (n-C16:1) → Acyl carrier protein + 1,2-dihexadec-9-enoyl-sn-glycerol 3-phosphate in the cytosol. 1-hexadec-7-enoyl-sn-glycerol 3-phosphate O-acyltransferase (n-C16:1) (EC 2.3.1.51), encoded by WP_035661332.1 or WP_035661382.1.
- CTP + H+ + 1,2-dihexadec-9-enoyl-sn-glycerol 3-phosphate → CDP-1,2-dihexadec-9-enoylglycerol + Diphosphate in the cytosol. CDP-diacylglycerol synthetase (n-C16:1) (EC 2.7.7.41), encoded by WP_035658281.1 or WP_035659088.1.
- CDP-1,2-dihexadec-9-enoylglycerol + L-Serine → CMP + H+ + Phosphatidylserine (dihexadec-9-enoyl, n-C16:1) in the cytosol. Phosphatidylserine syntase (n-C16:1) (EC 2.7.8.8), encoded by WP_035658365.1.
- H+ + Phosphatidylserine (dihexadec-9-enoyl, n-C16:1) → CO2 + Phosphatidylethanolamine (dihexadec-9enoyl, n-C16:1) in the cytosol. Phosphatidylserine decarboxylase (n-C16:1) (EC 4.1.1.65), encoded by WP_035659090.1.
- Glycerol 3-phosphate + Octadecanoyl-ACP (n-C18:0ACP) → 1-octadecanoyl-sn-glycerol 3-phosphate + Acyl carrier protein in the cytosol. Glycerol-3-phosphate acyltransferase (C18:0) (EC 2.3.1.15), no gene assigned.
- 1-octadecanoyl-sn-glycerol 3-phosphate + Octadecanoyl-ACP (n-C18:0ACP) → Acyl carrier protein + 1,2-dioctadecanoyl-sn-glycerol 3-phosphate in the cytosol. 1-octadecanoyl-sn-glycerol 3-phosphate O-acyltransferase (n-C18:0) (EC 2.3.1.51), encoded by WP_035661332.1 or WP_035661382.1.
- CTP + H+ + 1,2-dioctadecanoyl-sn-glycerol 3-phosphate → CDP-1,2-dioctadecanoylglycerol + Diphosphate in the cytosol. CDP-diacylglycerol synthetase (n-C18:0) (EC 2.7.7.41), encoded by WP_035658281.1 or WP_035659088.1.
- CDP-1,2-dioctadecanoylglycerol + L-Serine → CMP + H+ + Phosphatidylserine (dioctadecanoyl, n-C18:0) in the cytosol. Phosphatidylserine syntase (n-C18:0) (EC 2.7.8.8), encoded by WP_035658365.1.
- H+ + Phosphatidylserine (dioctadecanoyl, n-C18:0) → CO2 + Phosphatidylethanolamine (dioctadecanoyl, n-C18:0) in the cytosol. Phosphatidylserine decarboxylase (n-C18:0) (EC 4.1.1.65), encoded by WP_035659090.1.
- Glycerol 3-phosphate + Cis-octadec-11-enoyl-[acyl-carrier protein] (n-C18:1) → 1-octadec-11-enoyl-sn-glycerol 3-phosphate + Acyl carrier protein in the cytosol. Glycerol-3-phosphate acyltransferase (C18:1) (EC 2.3.1.15), no gene assigned.
- 1-octadec-11-enoyl-sn-glycerol 3-phosphate + Cis-octadec-11-enoyl-[acyl-carrier protein] (n-C18:1) → Acyl carrier protein + 1,2-dioctadec-11-enoyl-sn-glycerol 3-phosphate in the cytosol. 1-octadec-7-enoyl-sn-glycerol 3-phosphate O-acyltransferase (n-C18:1) (EC 2.3.1.51), encoded by WP_035661332.1 or WP_035661382.1.
- Glycerol 3-phosphate + NAD+ ⇌ Dihydroxyacetone phosphate + H+ + NADH in the cytosol. Glycerol-3-phosphate dehydrogenase (NAD) (EC 1.1.1.94), encoded by WP_035659645.1.
- 2-Acyl-sn-glycero-3-phosphoglycerol (n-C18:0) + ATP + Octadecanoate (n-C18:0) → AMP + Phosphatidylglycerol (dioctadecanoyl, n-C18:0) + Diphosphate in the cytosol. 2-acyl-glycerophospho-glycerol acyltransferase (n-C18:0), no gene assigned.
- 2-Acyl-sn-glycero-3-phosphoglycerol (n-C18:1) + H2O → Glycerophosphoglycerol + H+ + Octadecenoate (n-C18:1) in the cytosol. Lysophospholipase L2 (2-acylglycerophosphoglycerol, n-C18:1), no gene assigned.
- Glycerophosphoglycerol + H2O → Glycerol + Glycerol 3-phosphate + H+ in the cytosol. Glycerophosphodiester phosphodiesterase (Glycerophosphoglycerol) (EC 3.1.4.46), encoded by WP_035660150.1.
- 2-Acyl-sn-glycero-3-phosphoethanolamine (n-C18:1) + ATP + Octadecenoate (n-C18:1) → AMP + Phosphatidylethanolamine (dioctadec-11-enoyl, n-C18:1) + Diphosphate in the cytosol. 2-acyl-glycerophospho-ethanolamine acyltransferase (n-C18:1), no gene assigned.
- H2O + Phosphatidylglycerophosphate (dioctadec-11-enoyl, n-C18:1) → Phosphatidylglycerol (dioctadec-11-enoyl, n-C18:1) + Phosphate in the periplasm. Phosphatidylglycerol phosphate phosphatase (periplasm, n-C18:1) (EC 3.1.3.27), no gene assigned.
- H2O + Phosphatidylglycerol (dioctadec-11-enoyl, n-C18:1) → 2-Acyl-sn-glycero-3-phosphoglycerol (n-C18:1) + H+ + Octadecenoate (n-C18:1) in the periplasm. Phospholipase A1 (phosphatidylglycerol, n-C18:1) (periplasm), no gene assigned.
- H2O + Phosphatidylethanolamine (dihexadec-9enoyl, n-C16:1) → 2-Acyl-sn-glycero-3-phosphoethanolamine (n-C16:1) + H+ + Hexadecenoate (n-C16:1) in the periplasm. Phospholipase A1 (phosphatidylethanolamine, n-C16:1) (periplasm), no gene assigned.
- H2O + Phosphatidylethanolamine (dioctadecanoyl, n-C18:0) → 2-Acyl-sn-glycero-3-phosphoethanolamine (n-C18:0) + H+ + Octadecanoate (n-C18:0) in the periplasm. Phospholipase A1 (phosphatidylethanolamine, n-C18:0) (periplasm) (EC 3.1.1.32), no gene assigned.
- H2O + Phosphatidylethanolamine (dioctadec-11-enoyl, n-C18:1) → 2-Acyl-sn-glycero-3-phosphoethanolamine (n-C18:1) + H+ + Octadecenoate (n-C18:1) in the periplasm. Phospholipase A1 (phosphatidylethanolamine, n-C18:1) (periplasm), no gene assigned.
- H2O + Phosphatidylglycerol (didodecanoyl, n-C12:0) → 2-Acyl-sn-glycero-3-phosphoglycerol (n-C12:0) + Dodecanoate (n-C12:0) + H+ in the periplasm. Phospholipase A1 (phosphatidylglycerol, n-C12:0) (periplasm), no gene assigned.
- H2O + Phosphatidylglycerol (ditetradecanoyl, n-C14:0) → 2-Acyl-sn-glycero-3-phosphoglycerol (n-C14:0) + H+ + Tetradecanoate (n-C14:0) in the periplasm. Phospholipase A1 (phosphatidylglycerol, n-C14:0) (periplasm), no gene assigned.
- H2O + Phosphatidylglycerol (dihexadecanoyl, n-C16:0) → 2-Acyl-sn-glycero-3-phosphoglycerol (n-C16:0) + H+ + Hexadecanoate (n-C16:0) in the periplasm. Phospholipase A1 (phosphatidylglycerol, n-C16:0) (periplasm), no gene assigned.
- H2O + Phosphatidylglycerol (dioctadecanoyl, n-C18:0) → 2-Acyl-sn-glycero-3-phosphoglycerol (n-C18:0) + H+ + Octadecanoate (n-C18:0) in the periplasm. Phospholipase A1 (phosphatidylglycerol, n-C18:0) (periplasm), no gene assigned.
- H2O + Phosphatidylethanolamine (didodecanoyl, n-C12:0) → 1-Acyl-sn-glycero-3-phosphoethanolamine (n-C12:0) + Dodecanoate (n-C12:0) + H+ in the periplasm. Phospholipase A2 (phosphatidylethanolamine, n-C12:0) (periplasm), no gene assigned.
- 1-Acyl-sn-glycero-3-phosphoethanolamine (n-C12:0) + H2O → Dodecanoate (n-C12:0) + Sn-Glycero-3-phosphoethanolamine + H+ in the periplasm. Lysophospholipase L1 (2-acylglycerophosphoethanolamine, n-C12:0) (periplasm), no gene assigned.
- H2O + Phosphatidylethanolamine (ditetradecanoyl, n-C14:0) → 1-Acyl-sn-glycero-3-phosphoethanolamine (n-C14:0) + H+ + Tetradecanoate (n-C14:0) in the periplasm. Phospholipase A2 (phosphatidylethanolamine, n-C14:0) (periplasm), no gene assigned.
- 1-Acyl-sn-glycero-3-phosphoethanolamine (n-C14:0) + H2O → Sn-Glycero-3-phosphoethanolamine + H+ + Tetradecanoate (n-C14:0) in the periplasm. Lysophospholipase L1 (2-acylglycerophosphoethanolamine, n-C14:0) (periplasm), no gene assigned.
- H2O + Phosphatidylethanolamine (ditetradec-7-enoyl, n-C14:1) → 1-Acyl-sn-glycero-3-phosphoethanolamine (n-C14:1) + H+ + Tetradecenoate (n-C14:1) in the periplasm. Phospholipase A2 (phosphatidylethanolamine, n-C14:1) (periplasm), no gene assigned.
- 1-Acyl-sn-glycero-3-phosphoethanolamine (n-C14:1) + H2O → Sn-Glycero-3-phosphoethanolamine + H+ + Tetradecenoate (n-C14:1) in the periplasm. Lysophospholipase L1 (2-acylglycerophosphoethanolamine, n-C14:1) (periplasm), no gene assigned.
- H2O + Phosphatidylethanolamine (dihexadecanoyl, n-C16:0) → 1-Acyl-sn-glycero-3-phosphoethanolamine (n-C16:0) + H+ + Hexadecanoate (n-C16:0) in the periplasm. Phospholipase A2 (phosphatidylethanolamine, n-C16:0) (periplasm), no gene assigned.
- 1-Acyl-sn-glycero-3-phosphoethanolamine (n-C16:0) + H2O → Sn-Glycero-3-phosphoethanolamine + H+ + Hexadecanoate (n-C16:0) in the periplasm. Lysophospholipase L1 (2-acylglycerophosphoethanolamine, n-C16:0) (periplasm), no gene assigned.
- H2O + Phosphatidylethanolamine (dihexadec-9enoyl, n-C16:1) → 1-Acyl-sn-glycero-3-phosphoethanolamine (n-C16:1) + H+ + Hexadecenoate (n-C16:1) in the periplasm. Phospholipase A2 (phosphatidylethanolamine, n-C16:1) (periplasm), no gene assigned.
- 1-Acyl-sn-glycero-3-phosphoethanolamine (n-C16:1) + H2O → Sn-Glycero-3-phosphoethanolamine + H+ + Hexadecenoate (n-C16:1) in the periplasm. Lysophospholipase L1 (2-acylglycerophosphoethanolamine, n-C16:1) (periplasm), no gene assigned.

Genes: WP_035661332.1, WP_035661382.1, WP_035658281.1, WP_035659088.1, WP_035659645.1, WP_035660150.1, WP_035659090.1, WP_035658365.1

Subsystem: Glycerophospholipid metabolism